Organism: Cucumis sativus

Inferred computationally, by protein orthology, from the curated rice pathway; names of forms and residue numbers follow that pathway's proteins.

Steps (the source gives no order; links and order are inferred where one step's product is used by another):

Reaction 1: DWARF3 (D3) [nucleoplasm]->D53/D3 complex [nucleoplasm]
LOC101218282 + Csa_1G531700 -> D53/D3 complex
Takes place in: nucleoplasm
Where:
  D53/D3 complex = complex of LOC101218282, Csa_1G531700
Follows, from another pathway: Expression of DWARF3
Leads to: step 2, step 4

Reaction 2: Formation of D53 repressor complex
D53/D3 complex + TPL/TPR -> D3/D53/TPR:TPL complex
Takes place in: nucleoplasm
Where:
  TPL/TPR = any of LOC101208482, Csa_4G006320
  D3/D53/TPR:TPL complex = complex of TPL/TPR, D53/D3 complex

Reaction 3: Strigolactone (SL) binds to its receptor D14
LOC101208472 + strigolactone -> Strigolactone D14 complex
Takes place in: nucleoplasm
Where:
  Strigolactone D14 complex = complex of strigolactone, LOC101208472
Leads to: step 4

Reaction 4: Ubiquitination of D53 in response to SL availability.
Ubiquitination complex + Homologues of E2 like + D53/D3 complex + Strigolactone D14 complex -> D53/Ubiquitination complex
Takes place in: nucleoplasm
Where:
  Homologues of E2 like = any of LOC101220979, LOC101210924
  D53/Ubiquitination complex = complex of LOC101218282, Csa_1G531700, Ubiquitination complex, Homologues of E2 like
Leads to: step 5

Reaction 5: proteosome mediated degradation of D53
D53/Ubiquitination complex -> proteosome mediated degraded D53
Takes place in: nucleoplasm

Reaction 6: Transcription of IPA1
Outputs: LOC101203301
Takes place in: nucleoplasm
Inhibitors (-): Csa_1G531700

Participating genes (sub-pathways included) (12): Csa_1G531700, Csa_4G006320, LOC101203301, LOC101208472, LOC101208482, LOC101209772, LOC101210924, LOC101216826, LOC101218282, LOC101218773, LOC101219340, LOC101220979

Pathway: Strigolactone signaling
Plant Reactome R-CSA-5654828; GO: response to strigolactone (GO:1902347)

Parent pathway: Hormone signaling, transport, and metabolism; Shoot gravitropism: development, growth, and architecture of shoot in response to gravity
Contains the pathways:
- Strigolactone biosynthesis